Tetrahydrofolate biosynthesis I

Organism: Brachypodium distachyon
Source: Plant Reactome R-BDI-1119265; GO: tetrahydrofolate biosynthetic process (GO:0046654)

Inferred computationally, by protein orthology, from the curated rice pathway; names of forms and residue numbers follow that pathway's proteins.

Part of: Cofactor biosyntheses

Steps, following the curated links (steps without a link are placed after those that make their inputs):

Reaction 1: dihydroneopterin aldolase
Inputs: dihydroneopterin
Outputs: glycolaldehyde + 6-hydroxymethyl-dihydropterin
Compartment: cytosol
Catalyst: dihydroneopterin aldolase, dihydroneopterin aldolase activity (EC 4.1.2.25)
Where:
  dihydroneopterin = 7,8-dihydroneopterin
  dihydroneopterin aldolase = any of LOC100821030, LOC100844216
Next: step 2

Reaction 2: 2-amino-4-hydroxy-6-hydroxymethyldihydropteridine pyrophosphokinase
Inputs: 6-hydroxymethyl-dihydropterin + ATP
Outputs: 2-amino-4-hydroxy-6-hydroxymethyl-7,8-dihydropteridine diphosphate + AMP
Compartment: cytosol
Catalyst: LOC100843434, 2-amino-4-hydroxy-6-hydroxymethyldihydropteridine diphosphokinase activity (EC 2.7.6.3)
Where:
  2-amino-4-hydroxy-6-hydroxymethyl-7,8-dihydropteridine diphosphate = (2-amino-4-hydroxy-7,8-dihydropteridin-6-yl)methyl trihydrogen diphosphate
Next: step 3

Reaction 3: Dihydropteroate synthase
Inputs: ABENZ + 2-amino-4-hydroxy-6-hydroxymethyl-7,8-dihydropteridine diphosphate
Outputs: 7,8-dihydropteroate + PPi
Compartment: cytosol
Catalyst: LOC100843434, dihydropteroate synthase activity (EC 2.5.1.15)
Where:
  ABENZ = 4-aminobenzoic acid
  7,8-dihydropteroate = 7,8-dihydropteroic acid

Reaction 4: dihydrofolate reductase
Inputs: DHF + NADPH + H+
Outputs: NADP+ + THF
Compartment: cytosol
Catalyst: LOC100832991, dihydrofolate reductase activity (EC 1.5.1.3)
Where:
  DHF = dihydrofolate(2-)
  THF = (6S)-5,6,7,8-tetrahydrofolate(2-)
Leads on, in another pathway, to: folylpolyglutamate synthetase (in Folate polyglutamylation I); tetrahydrofolate synthase (in Tetrahydrofolate biosynthesis II); Glycine hydroxymethyltransferase (in Glycine biosynthesis I); Glycine hydroxymethyltransferase II (in Folate polyglutamylation I)

Reaction 5: phosphoribosylglycinamide formyltransferase
Inputs: 10-formyl-THF + PRGA
Outputs: N-Formyl-GAR + THF
Compartment: cytosol
Catalyst: LOC100841354, phosphoribosylglycinamide formyltransferase activity (EC 2.1.2.2)
Where:
  10-formyl-THF = 10-formyltetrahydrofolate(2-)
  PRGA = N(1)-(5-phospho-beta-D-ribosyl)glycinamide(1-)
  N-Formyl-GAR = N(2)-formyl-N(1)-(5-phospho-beta-D-ribosyl)glycinamide(2-)

Genes (5): LOC100821030, LOC100832991, LOC100841354, LOC100843434, LOC100844216